A KEGG organism pathway
Organism: Paraburkholderia xenovorans LB400 (Prokaryotes > Bacteria > Betaproteobacteria > Paraburkholderia)
Projected from a reference pathway through KEGG orthologs, so not all of it need apply to this organism.

Reaction sequence 1
Step 1: 5-Phospho-alpha-D-ribose 1-diphosphate <=> 1-(5-Phospho-D-ribosyl)-ATP. 1-(5-Phospho-D-ribosyl)-ATP + Diphosphate <=> ATP + 5-Phospho-alpha-D-ribose 1-diphosphate (R01071, EC 2.4.2.17). Catalysed by ATP phosphoribosyltransferase: Bxe_A0397; ATP phosphoribosyltransferase regulatory subunit: Bxe_A1605.
Step 2: 1-(5-Phospho-D-ribosyl)-ATP => Phosphoribosyl-AMP. 1-(5-Phospho-D-ribosyl)-ATP + H2O <=> Phosphoribosyl-AMP + Diphosphate (R04035, EC 3.6.1.31). Catalysed by phosphoribosyl-ATP pyrophosphohydrolase: Bxe_A0406.
Step 3: Phosphoribosyl-AMP => 5-(5-Phospho-D-ribosylaminoformimino)-1-(5-phosphoribosyl)-imidazole-4-carboxamide. Phosphoribosyl-AMP + H2O <=> 5-(5-Phospho-D-ribosylaminoformimino)-1-(5-phosphoribosyl)-imidazole-4-carboxamide (R04037, EC 3.5.4.19). Catalysed by phosphoribosyl-AMP cyclohydrolase: Bxe_A0405.
Step 4: 5-(5-Phospho-D-ribosylaminoformimino)-1-(5-phosphoribosyl)-imidazole-4-carboxamide <=> N-(5'-Phospho-D-1'-ribulosylformimino)-5-amino-1-(5''-phospho-D-ribosyl)-4-imidazolecarboxamide (R04640, EC 5.3.1.16). Catalysed by phosphoribosylformimino-5-aminoimidazole carboxamide ribotide isomerase: Bxe_A0403, orf17 (Bxe_B2460).
Step 5: N-(5'-Phospho-D-1'-ribulosylformimino)-5-amino-1-(5''-phospho-D-ribosyl)-4-imidazolecarboxamide => D-erythro-1-(Imidazol-4-yl)glycerol 3-phosphate. N-(5'-Phospho-D-1'-ribulosylformimino)-5-amino-1-(5''-phospho-D-ribosyl)-4-imidazolecarboxamide + L-Glutamine <=> D-erythro-1-(Imidazol-4-yl)glycerol 3-phosphate + 1-(5'-Phosphoribosyl)-5-amino-4-imidazolecarboxamide + L-Glutamate (R04558, EC 4.3.2.10). Catalysed by imidazole glycerol-phosphate synthase subunit HisF: Bxe_A0404; imidazole glycerol-phosphate synthase subunit HisH: Bxe_A0402.
Step 6: D-erythro-1-(Imidazol-4-yl)glycerol 3-phosphate => 3-(Imidazol-4-yl)-2-oxopropyl phosphate. D-erythro-1-(Imidazol-4-yl)glycerol 3-phosphate <=> 3-(Imidazol-4-yl)-2-oxopropyl phosphate + H2O (R03457, EC 4.2.1.19). Catalysed by imidazoleglycerol-phosphate dehydratase: Bxe_A0400.
Step 7: 3-(Imidazol-4-yl)-2-oxopropyl phosphate <=> L-Histidinol phosphate. L-Histidinol phosphate + 2-Oxoglutarate <=> 3-(Imidazol-4-yl)-2-oxopropyl phosphate + L-Glutamate (R03243, EC 2.6.1.9). Catalysed by histidinol-phosphate aminotransferase: Bxe_A0399, Bxe_A0978, Bxe_A4136.
Step 8: L-Histidinol phosphate => L-Histidinol. L-Histidinol phosphate + H2O <=> L-Histidinol + Orthophosphate (R03013, EC 3.1.3.15). Catalysed by histidinol-phosphatase: Bxe_A3954, Bxe_A4206.
Step 9: L-Histidinol => L-Histidinal. L-Histidinol + NAD+ <=> L-Histidinal + NADH + H+ (R03012, EC 1.1.1.23). Catalysed by histidinol dehydrogenase: Bxe_A0398.
Step 10: L-Histidinal => L-Histidine. L-Histidinal + H2O + NAD+ <=> L-Histidine + NADH + H+ (R01163, EC 1.1.1.23). Catalysed by histidinol dehydrogenase: Bxe_A0398.

Reaction sequence 2
Step 1: L-Histidine => Urocanate. L-Histidine <=> Urocanate + Ammonia (R01168, EC 4.3.1.3). Catalysed by histidine ammonia-lyase: Bxe_A0933, Bxe_A1482, Bxe_A2947, Bxe_B0058, Bxe_B1825.
Step 2: Urocanate => 4-Imidazolone-5-propanoate. 4-Imidazolone-5-propanoate <=> Urocanate + H2O (R02914, EC 4.2.1.49). Catalysed by urocanate hydratase: Bxe_A2945.
Step 3: 4-Imidazolone-5-propanoate => N-Formimino-L-glutamate. 4-Imidazolone-5-propanoate + H2O <=> N-Formimino-L-glutamate (R02288, EC 3.5.2.7). Catalysed by imidazolonepropionase: Bxe_A2943.
Step 4: N-Formimino-L-glutamate => N-Formyl-L-glutamate. N-Formimino-L-glutamate + H2O <=> N-Formyl-L-glutamate + Ammonia (R02286, EC 3.5.3.13). Catalysed by formimidoylglutamate deiminase: Bxe_A2942.
Step 5: N-Formyl-L-glutamate => L-Glutamate. N-Formyl-L-glutamate + H2O <=> Formate + L-Glutamate (R00525, EC 3.5.1.68). Catalysed by N-formylglutamate deformylase: Bxe_A2941.
  Alternative to steps 4-5: N-Formimino-L-glutamate => L-Glutamate. N-Formimino-L-glutamate + H2O <=> L-Glutamate + Formamide (R02285, EC 3.5.3.8). Catalysed by formiminoglutamase: Bxe_B2046.

Further reactions
  L-Glutamate + L-Cysteine => gamma-L-Glutamyl-L-cysteine. ATP + L-Glutamate + L-Cysteine <=> ADP + Orthophosphate + gamma-L-Glutamyl-L-cysteine (R00894, EC 6.3.2.2). Catalysed by glutamate---cysteine ligase: Bxe_A4188, Bxe_A4484.
  L-Histidine => Hercynine. L-Histidine + 3 S-Adenosyl-L-methionine + H+ <=> Hercynine + 3 S-Adenosyl-L-homocysteine (R01169, EC 2.1.1.44). Catalysed by L-histidine Nalpha-methyltransferase: Bxe_B0024.
  Imidazole-4-acetaldehyde => Imidazole-4-acetate. Imidazole-4-acetaldehyde + NAD+ + H2O <=> Imidazole-4-acetate + NADH + H+ (R04065, EC 1.2.1.3). Catalysed by aldehyde dehydrogenase (NAD+): Bxe_A1944, Bxe_A3401, Bxe_A3599, Bxe_B0975, Bxe_B1400, Bxe_B1492, Bxe_B2149, Bxe_B2260, Bxe_B2718, Bxe_C0773, Bxe_C1274.
  N-Methylhistamine => Methylimidazole acetaldehyde. N-Methylhistamine + H2O + Oxygen <=> Methylimidazole acetaldehyde + Ammonia + Hydrogen peroxide (R04674, EC 1.4.3.4). Catalysed by monoamine oxidase: Bxe_B1535.

Compounds on the reference map, across all species
L-Glutamate; 2-Oxoglutarate; L-Aspartate; L-Cysteine; 5-Phospho-alpha-D-ribose 1-diphosphate; L-Histidine; Carnosine; Histamine; N-Formimino-L-glutamate; gamma-L-Glutamyl-L-cysteine; Urocanate; L-Histidinol; N-Formyl-L-aspartate; N-Formyl-L-glutamate; L-Histidinol phosphate; N(pi)-Methyl-L-histidine; beta-Alanyl-N(pi)-methyl-L-histidine; 3-(Imidazol-4-yl)-2-oxopropyl phosphate; L-Histidinal; 1-(5-Phospho-D-ribosyl)-ATP; Phosphoribosyl-AMP; Imidazole-4-acetate; Imidazol-5-yl-pyruvate; N-Formimino-L-aspartate; 4-Imidazolone-5-propanoate; 1-(5-Phosphoribosyl)imidazole-4-acetate; D-erythro-1-(Imidazol-4-yl)glycerol 3-phosphate; 1-(5'-Phosphoribosyl)-5-amino-4-imidazolecarboxamide; 5-(5-Phospho-D-ribosylaminoformimino)-1-(5-phosphoribosyl)-imidazole-4-carboxamide; N-(5'-Phospho-D-1'-ribulosylformimino)-5-amino-1-(5''-phospho-D-ribosyl)-4-imidazolecarboxamide; N-Methylhistamine; Imidazole-4-acetaldehyde; (1-Ribosylimidazole)-4-acetate; 4-Imidazolone-5-acetate; 4-(beta-Acetylaminoethyl)imidazole; Hydantoin-5-propionate; Imidazole lactate; Ergothioneine; Thiourocanic acid; 4-Oxoglutaramate; Hercynine; Methylimidazole acetaldehyde; Methylimidazoleacetic acid; N-Carbamyl-L-glutamate; Isoglutamine; Formylisoglutamine; Dihydrourocanate; S-(Hercyn-2-yl)-L-cysteine S-oxide; gamma-L-Glutamyl-S-(hercyn-2-yl)-L-cysteine S-oxide

Name of this pathway: Histidine metabolism - Paraburkholderia xenovorans LB400
KEGG pathway bxe00340
Class: Metabolism > Amino acid metabolism

Modules complete in this genome
  Histidine biosynthesis, PRPP => histidine (M00026)
  Histidine degradation, histidine => N-formiminoglutamate => glutamate (M00045)

Related pathways
  Pentose phosphate pathway; Purine metabolism; Alanine, aspartate and glutamate metabolism
